Glycogen biosynthesis in Desemzia incerta

Class: Glycan biosynthesis. Proteins placed by automatic annotation (unreviewed entries).

Member: glucose-1-phosphate adenylyltransferase (EC 2.7.7.27). Genes: glgC (SAMN04488506_0299, A0A1I5V166)
  alpha-D-glucose 1-phosphate + ATP + H(+) = ADP-alpha-D-glucose + diphosphate [RHEA:12120]
Member: starch synthase (EC 2.4.1.21). Genes: glgA (SAMN04488506_0301, A0A1I5V1C2)
  [(1->4)-alpha-D-glucosyl](n) + ADP-alpha-D-glucose = [(1->4)-alpha-D-glucosyl](n+1) + ADP + H(+) [RHEA:18189]
Other members. Genes: glgB (SAMN04488506_0298, A0A1I5V0Z3)
